Organism: Panicum hallii ("FIL2")

Inferred computationally, by protein orthology, from the curated rice pathway; names of forms and residue numbers follow that pathway's proteins.

Steps, following the curated links (steps without a link are placed after those that make their inputs):

Reaction 1: 2-dehydro-3-deoxyphosphoheptonate aldolase
Equation: D-erythrose-4-phosphate + H2O + PEP -> 3-deoxy-D-arabino-heptulosonate-7-phosphate + Pi
Compartment: plastid stroma
Enzyme or catalyst: 3-deoxy-7-phosphoheptulonate synthase, 3-deoxy-7-phosphoheptulonate synthase activity (EC 2.5.1.54)
Where:
  PEP = phosphonatoenolpyruvate
  3-deoxy-D-arabino-heptulosonate-7-phosphate = 7-phospho-2-dehydro-3-deoxy-D-arabino-heptonic acid
  3-deoxy-7-phosphoheptulonate synthase = any of GQ55_9G455000, GQ55_9G394500, GQ55_6G231600, GQ55_2G438000
Next: step 2

Reaction 2: 3-dehydroquinate synthase
Equation: 3-deoxy-D-arabino-heptulosonate-7-phosphate -> 3DHQ + Pi
Compartment: plastid stroma
Enzyme or catalyst: GQ55_2G337600, 3-dehydroquinate synthase activity (EC 4.2.3.4)
Where:
  3DHQ = 3-dehydroquinate
Next: step 3

Reaction 3: 3-dehydroquinate dehydratase
Equation: 3DHQ -> 3-dehydro-shikimate + H2O
Compartment: plastid stroma
Enzyme or catalyst: GQ55_5G370200, 3-dehydroquinate dehydratase activity (EC 4.2.1.10)
Where:
  3-dehydro-shikimate = 3-dehydroshikimic acid
Next: step 4

Reaction 4: Shikimate 5-dehydrogenase
Equation: 3-dehydro-shikimate + NADPH -> SKM + NADP+
Compartment: plastid stroma
Enzyme or catalyst: GQ55_5G370200, shikimate 3-dehydrogenase (NADP+) activity (EC 1.1.1.25)
Where:
  SKM = shikimic acid
Next: step 5

Reaction 5: shikimate-kinase
Equation: SKM + ATP -> SKMP + ADP
Compartment: plastid stroma
Enzyme or catalyst: Shikimate kinase, shikimate kinase activity (EC 2.7.1.71)
Where:
  SKMP = 3-phosphoshikimic acid
  Shikimate kinase = any of GQ55_7G302400, GQ55_1G344900, GQ55_1G388900, GQ55_3G441300, GQ55_4G275200, GQ55_9G381500

Reaction 6: Chorismate synthase
Equation: 5-enolpyruvyl-shikimate-3-phosphate + Pi -> CRSM
Compartment: plastid stroma
Enzyme or catalyst: GQ55_9G538800, chorismate synthase activity (EC 4.2.3.5)
Where:
  5-enolpyruvyl-shikimate-3-phosphate = 5-O-(1-carboxyvinyl)-3-phosphoshikimic acid
  CRSM = chorismic acid

Members (13): GQ55_1G344900, GQ55_1G388900, GQ55_2G337600, GQ55_2G438000, GQ55_3G441300, GQ55_4G275200, GQ55_5G370200, GQ55_6G231600, GQ55_7G302400, GQ55_9G381500, GQ55_9G394500, GQ55_9G455000, GQ55_9G538800

Pathway: Chorismate biosynthesis
Plant Reactome R-PHA-1119430; GO: chorismate biosynthetic process (GO:0009423)

Part of: Amino acid biosynthesis